Carbohydrate metabolism > nucleotide sugar biosynthesis > UDP-N-acetylglucosamine biosynthesis > de novo biosynthesis > N-acetylglucosamine-phosphate mutase
Petunia axillaris, MapMan bin assignment (PLAZA 5.0)

Identifier: 3.13.9.1.3
Parent bin: Carbohydrate metabolism > nucleotide sugar biosynthesis > UDP-N-acetylglucosamine biosynthesis > de novo biosynthesis

Genes assigned to this bin (1):
- Peaxi162Scf00084g00922
